cyanide detoxification I

Organism: Zea mays Ki3
Source: MaizeGDB_E2P2_Ki3 E2P2 pathway table (computationally predicted pathway/genome database)

Identifier: ASPSYNII-PWY
Synonyms: asparagine biosynthesis II; β-cyanoalanine biosynthesis; cyanide detoxification
Pathway class: Degradation/Utilization/Assimilation - Other; L-asparagine Biosynthesis; Cyanide Detoxification
Linked pathways: hydrogen cyanide -> cyanide degradation
Evidence in the reference record: computational, curator inference
References: PMID 16786295, 11060302, 10889265

Summary (from the reference record of this pathway):
Since the early 1960s, studies have shown that C-14 labelled hydrocyanic acid can be incorporated to asparagine in the seedlings of an array of plants, including sorghum, barley, pea, flax, and soybean [PMID 4798760]. Enzymes that catalyze the two sequential reactions, β-cyanoalanine synthase and β-cyanoalanine hydrolase have been isolated and their enzyme activities have been confirmed in Arabidopsis and other higher plants[PMID 4627358, 11060302, 1055433, 10845460, 10889265]. However the significance of this pathway in asparagine biosynthesis is still not clear. It is argued that it may only serve a role in cyanide detoxification[PMID 4627358, 11060302]. Cyanide is toxic to all living cells. It is a by-product of ethylene biosynthesis in plants (see ethylene biosynthesis I (plants)) and is detoxified to β-cyanoalanine, a non-protein amino acid. β-cyanoalanine is wide-spread in higher plants and is neurotoxic to many animals. It can serve as a plant defense molecule against predators. In many plants, β-cyanoalanine can be further metabolized to asparagine and aspartate[PMID 11060302]. In addition to be a byproduct of ethylene biosynthesis, cyanide is also released from cyanogenic plants, as a defense mechanism (see linamarin degradation).

Reactions in order:
1. L-cysteine + hydrogen cyanide => hydrogen sulfide + 3-cyano-L-alanine + H+ (EC 4.4.1.9; L-3-CYANOALANINE-SYNTHASE-RXN)
   enzyme: L-3-cyanoalanine synthase, encoded by Zm00029ab091280
2. H+ + 2 H2O + 3-cyano-L-alanine => ammonium + L-aspartate (EC 3.5.5.4; 3.5.5.4-RXN)
   enzyme: cyanoalanine nitrilase, encoded by Zm00029ab192070, Zm00029ab258450
3. H+ + H2O + 3-cyano-L-alanine <=> L-asparagine (EC 4.2.1.65; 3-CYANOALANINE-HYDRATASE-RXN)
   no enzyme is linked to this step in the database
   follows step 1

Genes (3): Zm00029ab091280, Zm00029ab192070, Zm00029ab258450
